L-Cysteine Degradation (SMP0511142)

Organism: Bacteroides plebeius
Category: Metabolite Pathway / Metabolic
Propagated by homology from SMP0002122

Reactions among these elements
1. 2-aminoprop-2-enoate => 2-iminopropanoate
2. 2-iminopropanoate + Water + Hydrogen Ion => Ammonium + Pyruvic acid

Compounds and other labels in the diagram
2-aminoprop-2-enoate; 2-iminopropanoate; Ammonium; Hydrogen Ion; Hydrogen sulfide; L-Cysteine; Pyruvic acid; Water

Summary
The degradation of cysteine starts with L-cysteine reacting with l-cysteine desulfhydrase resulting in the release of a hydrogen sulfide, a hydrogen ion and a a 2-aminoprop-2-enoate. The latter compound in turn reacts spontaneously to form a 2-iminopropanoate. This compound in turn reacts spontaneously with water and a hydrogen ion resulting in the release of ammonium and pyruvate.